Organism: Anaerococcus hydrogenalis ACS-025-V-Sch4. Proteins placed by automatic annotation (unreviewed entries).

Member: ribonucleoside-diphosphate reductase (EC 1.17.4.1). Genes: HMPREF9246_1483 (F0GYS5), HMPREF9246_1484 (F0GYS6)
  a 2'-deoxyribonucleoside 5'-diphosphate + [thioredoxin]-disulfide + H2O = a ribonucleoside 5'-diphosphate + [thioredoxin]-dithiol [RHEA:23252]

Pathway: DNA replication (genetic information processing) in Anaerococcus hydrogenalis ACS-025-V-Sch4.
